A KEGG organism pathway
Organism: Theropithecus gelada (gelada) (Eukaryotes > Animals > Mammals > Primates)
Projected from a reference pathway through KEGG orthologs, so not all of it need apply to this organism.

Interactions and regulation (reference wiring, genes placed by orthology):
Key: -> activation, -| inhibition, => induced expression, =| repressed expression, --- binding, -+- dissociation, ..> indirect effect, -/- lost interaction, ... state change.
MYC => CCND2
ITGAL/ITGB2 --- ICAM1
ICAM1 -> HRAS/KRAS/NRAS
HRAS/KRAS/NRAS -> MAP2K1/MAP2K2
MAP2K1/MAP2K2 -> MAPK3/MAPK1
ICAM1 --- ITGAL/ITGB2
CALR/112629733 [CALR] -> Calcium cation (indirect effect)
Calcium cation -> PPP3CA group (PPP3CA, PPP3CC, PPP3CB, PPP3R1, PPP3R2)
PPP3CA group -> NFATC2/NFATC3/NFATC4 (dephosphorylation)
NFATC2/NFATC3/NFATC4 => IL2
CANX -> Calcium cation (indirect effect)
IL2RB/IL2RG -> JAK1/JAK3
JAK1/JAK3 -> STAT5B/112610117 [STAT5A] (phosphorylation)
STAT5B/112610117 [STAT5A] => IL2
B2M --- 112616913 [MHC1] group (112616913 [MHC1], 112616914 [MHC1], 112617631 [MHC1], 112617695 [MHC1], 112617731 [MHC1], 112617747 [MHC1], 112617766 [MHC1], 112617801 [MHC1], 112617929 [MHC1], 112617939 [MHC1], 112622167 [MHC1], 112622184 [MHC1], 112622185 [MHC1], 112622400 [MHC1], 112622401 [MHC1], 112622403 [MHC1], 112622405 [MHC1], 112622406 [MHC1], 112622407 [MHC1], 112622412 [MHC1], 112622432 [MHC1])
FDPS/112615543 [FDPS] -> HRAS/KRAS/NRAS (indirect effect)
CDKN2B -| the complex of CDK4 + CCND1/CCND2/CCND3
the complex of CDK4 + CCND1/CCND2/CCND3 phosphorylates RB1
RB1 -+- E2F1/E2F2/E2F3
MAD1L1 -> the complex of BUB1B + MAD2L1 + BUB3
MAD2L1 -| CDC20
BUB1B -| JUN
JUN => MMP7
ANAPC1 group (ANAPC1, ANAPC2, CDC27, ANAPC4, ANAPC5, CDC16, ANAPC7, CDC23, ANAPC10, ANAPC11, CDC26, ANAPC13, ANAPC15, ANAPC16) -| PTTG2/PTTG1/112630069 [PTTG]; CCNB2 (ubiquitination)
PTTG2/PTTG1/112630069 [PTTG] -| ESPL1
ATM/ATR -> CHEK1/CHEK2 (phosphorylation)
CHEK1/CHEK2 -> TP53 (phosphorylation)
TP53 => CDKN1A
CDKN1A -| the complex of CCNA1 group (CCNA1, CCNA2, CCNE1, CCNE2) + CDK2
the complex of CCNA1 group + CDK2 phosphorylates RB1
CDKN2A/112607790 [CDKN2A] -| the complex of CDK4 + CCND1/CCND2/CCND3
TNF -> TNFRSF1A
TNFRSF1A -> MAP3K1; MAP3K3 (indirect effect)
MAP3K3 -> the complex of IKBKB + IKBKG/112616847 [IKBKG] + CHUK (phosphorylation)
the complex of IKBKB + IKBKG/112616847 [IKBKG] + CHUK phosphorylates NFKBIA
NFKBIA -+- NFKB1/RELA
NFKB1/RELA => IL2; IL2RA; IL15; IL15RA; IL6; CSF2; LTA; BCL2L1; BIRC8/XIAP
MAP3K1 -> MAP2K4 (phosphorylation)
MAP2K4 -> MAPK10/MAPK9/MAPK8 (phosphorylation)
MAPK10/MAPK9/MAPK8 -> JUN (phosphorylation)
IL1R1/IL1R2 -> MAP3K3 (indirect effect)
112620195 [TRBV] group (112620195 [TRBV], 112620205 [TRBV], 112621713 [TRBV], 112621718 [TRBV]) -> MAP3K3 (indirect effect)
PIK3R2 group (PIK3R2, PIK3R3, PIK3R1, PIK3CA, PIK3CB, PIK3CD) -> Phosphatidylinositol-3,4,5-trisphosphate
Phosphatidylinositol-3,4,5-trisphosphate -> AKT3/AKT2/AKT1
AKT3/AKT2/AKT1 -> JUN; the complex of IKBKB + IKBKG/112616847 [IKBKG] + CHUK (indirect effect)
DLG1 -> PTEN
PTEN -| Phosphatidylinositol-3,4,5-trisphosphate
CD3D/CD3E/CD3G -> MAP3K3 (indirect effect)
LTBR -> MAP3K14 (indirect effect)
MAP3K14 -> CHUK (phosphorylation)
CHUK -> RELB/NFKB2
RELB/NFKB2 => IL2; IL2RA; IL15; IL15RA; IL6; CSF2; LTA; BCL2L1; BIRC8/XIAP
CD40 -> MAP3K14 (indirect effect)
TNFRSF13C -> MAP3K14 (indirect effect)
IKBKG/112616847 [IKBKG] -> CHUK
TGFB1/TGFB2/TGFB3 -> TGFBR1/TGFBR2
TGFBR1/TGFBR2 -> SMAD2/SMAD3 (phosphorylation)
ADCY1 group (ADCY1, ADCY2, ADCY3, ADCY4, ADCY5, ADCY6, ADCY7, ADCY8, ADCY9) -> 3',5'-Cyclic AMP
3',5'-Cyclic AMP -> PRKACG/PRKACA/PRKACB
PRKACG/PRKACA/PRKACB -> CREB1 group (CREB1, CREB3L1, CREB3, CREB3L3, CREB3L2, CREB3L4, ATF2, ATF4, CREB5, ATF6B) (phosphorylation)
CREB1 group => CCND1
NFYB => 112622042 [MHC2] group (112622042 [MHC2], 112622043 [MHC2], 112622088 [MHC2], 112622413 [MHC2], 112622414 [MHC2], 112622415 [MHC2], 112622416 [MHC2], 112622558 [MHC2], 112622838 [MHC2], 112622959 [MHC2], 112623006 [MHC2], 112623007 [MHC2], 112623510 [MHC2], 112623518 [MHC2], 112623519 [MHC2])
the complex of SRF + ELK4 group (ELK4, ELK1, SPI1, ETS1, ETS2, 112607111 [ELK1]) => FOS; EGR1; FOSL1; EGR2
TCF3 => POLB; LCK; BAX; CDKN2C
MYC => TERT

Genes:
FDPS (112614186): farnesyl pyrophosphate synthase isoform X1 [K00787; EC 2.5.1.1, 2.5.1.10]
112615543: LOW QUALITY PROTEIN: farnesyl pyrophosphate synthase-like [K00787; EC 2.5.1.1, 2.5.1.10]
PIK3CA (112618874): phosphatidylinositol 4,5-bisphosphate 3-kinase catalytic subunit alpha isoform [K00922; EC 2.7.1.153]
PIK3CB (112619294): phosphatidylinositol 4,5-bisphosphate 3-kinase catalytic subunit beta isoform [K00922; EC 2.7.1.153]
PIK3CD (112634042): phosphatidylinositol 4,5-bisphosphate 3-kinase catalytic subunit delta isoform [K00922; EC 2.7.1.153]
PTEN (112631315): phosphatidylinositol 3,4,5-trisphosphate 3-phosphatase and dual-specificity protein phosphatase PTEN isoform X1 [K01110; EC 3.1.3.16, 3.1.3.48, 3.1.3.67]
MMP7 (112606453): matrilysin [K01397; EC 3.4.24.23]
CDK4 (112634055): cyclin-dependent kinase 4 isoform X1 [K02089; EC 2.7.11.22]
BAX (112613606): apoptosis regulator BAX isoform X1 [K02159]
BUB3 (112631401): mitotic checkpoint protein BUB3 isoform X1 [K02180]
CDK2 (112633979): cyclin-dependent kinase 2 isoform X1 [K02206; EC 2.7.11.22]
CHEK1 (112606274): serine/threonine-protein kinase Chk1 isoform X1 [K02216; EC 2.7.11.1]
POLB (112630463): DNA polymerase beta isoform X1 [K02330; EC 2.7.7.7, 4.2.99.-]
ESPL1 (112634147): separin [K02365; EC 3.4.22.49]
MAD2L1 (112625304): mitotic spindle assembly checkpoint protein MAD2A isoform X1 [K02537]
NFKB1 (112624752): nuclear factor NF-kappa-B p105 subunit isoform X1 [K02580]
PIK3R2 (112612001): phosphatidylinositol 3-kinase regulatory subunit beta isoform X1 [K02649]
PIK3R3 (112614522): phosphatidylinositol 3-kinase regulatory subunit gamma isoform X1 [K02649]
PIK3R1 (112625914): phosphatidylinositol 3-kinase regulatory subunit alpha isoform X1 [K02649]
ETS1 (112606658): protein C-ets-1 isoform X1 [K02678]
HRAS (112607359): GTPase HRas isoform X1 [K02833]
TBPL1 (112623037): TATA box-binding protein-like protein 1 [K03120]
TBP (112623550): TATA-box-binding protein isoform X1 [K03120]
TBPL2 (112629131): TATA box-binding protein-like protein 2 [K03120]
TNF (112622917): tumor necrosis factor [K03156]
TNFRSF1A (112635096): tumor necrosis factor receptor superfamily member 1A isoform X1 [K03158]
LTBR (112635097): tumor necrosis factor receptor superfamily member 3 isoform X1 [K03159]
CD40 (112633025): tumor necrosis factor receptor superfamily member 5 isoform X1 [K03160]
ANAPC1 (112605325): anaphase-promoting complex subunit 1 [K03348]
ANAPC2 (112608747): anaphase-promoting complex subunit 2 [K03349]
CDC27 (112609194): cell division cycle protein 27 homolog isoform X1 [K03350]
ANAPC4 (112625337): anaphase-promoting complex subunit 4 [K03351]
ANAPC5 (112634153): anaphase-promoting complex subunit 5 isoform X1 [K03352]
CDC16 (112610825): cell division cycle protein 16 homolog isoform X1 [K03353]
ANAPC7 (112634848): anaphase-promoting complex subunit 7 isoform X1 [K03354]
CDC23 (112626681): cell division cycle protein 23 homolog [K03355]
ANAPC10 (112624259): anaphase-promoting complex subunit 10 isoform X1 [K03357]
ANAPC11 (112609427): anaphase-promoting complex subunit 11 [K03358]
CDC26 (112608480): anaphase-promoting complex subunit CDC26 isoform X1 [K03359]
CDC20 (112606422): cell division cycle protein 20 homolog [K03363]
PRKACG (112608183): cAMP-dependent protein kinase catalytic subunit gamma [K04345; EC 2.7.11.11]
PRKACA (112612552): cAMP-dependent protein kinase catalytic subunit alpha isoform X1 [K04345; EC 2.7.11.11]
PRKACB (112618864): cAMP-dependent protein kinase catalytic subunit beta isoform X1 [K04345; EC 2.7.11.11]
PPP3CA (112624557): serine/threonine-protein phosphatase 2B catalytic subunit alpha isoform isoform X1 [K04348; EC 3.1.3.16]
PPP3CC (112630471): serine/threonine-protein phosphatase 2B catalytic subunit gamma isoform isoform X1 [K04348; EC 3.1.3.16]
PPP3CB (112631469): serine/threonine-protein phosphatase 2B catalytic subunit beta isoform isoform X1 [K04348; EC 3.1.3.16]
MAP2K1 (112627624): dual specificity mitogen-activated protein kinase kinase 1 isoform X1 [K04368; EC 2.7.12.2]
MAP2K2 (112612394): LOW QUALITY PROTEIN: dual specificity mitogen-activated protein kinase kinase 2 [K04369; EC 2.7.12.2]
MAPK3 (112614214): mitogen-activated protein kinase 3 isoform X1 [K04371; EC 2.7.11.24]
MAPK1 (112632792): mitogen-activated protein kinase 1 isoform X1 [K04371; EC 2.7.11.24]
ATF4 (112632664): cyclic AMP-dependent transcription factor ATF-4 isoform X1 [K04374]
112607111: ETS domain-containing protein Elk-1-like isoform X1 [K04375]
ELK1 (112616509): ETS domain-containing protein Elk-1 isoform X1 [K04375]
ELK4 (112628044): ETS domain-containing protein Elk-4 [K04376]
MYC (112630275): myc proto-oncogene protein [K04377]
SRF (112622452): serum response factor [K04378]
FOS (112628560): proto-oncogene c-Fos isoform X1 [K04379]
IL1R1 (112604908): interleukin-1 receptor type 1 isoform X1 [K04386]
IL1R2 (112604767): interleukin-1 receptor type 2 [K04387]
TGFBR2 (112618545): TGF-beta receptor type-2 isoform X1 [K04388; EC 2.7.11.30]
MAP3K1 (112626113): mitogen-activated protein kinase kinase kinase 1 [K04416; EC 2.7.11.25]
MAP3K3 (112608888): mitogen-activated protein kinase kinase kinase 3 isoform X1 [K04421; EC 2.7.11.25]
MAP2K4 (112609481): dual specificity mitogen-activated protein kinase kinase 4 isoform X1 [K04430; EC 2.7.12.2]
MAPK10 (112624632): mitogen-activated protein kinase 10 isoform X1 [K04440; EC 2.7.11.24]
MAPK9 (112626308): mitogen-activated protein kinase 9 isoform X1 [K04440; EC 2.7.11.24]
MAPK8 (112631631): mitogen-activated protein kinase 8 isoform X1 [K04440; EC 2.7.11.24]
JUN (112619625): transcription factor AP-1 [K04448]
ATF2 (112636593): cyclic AMP-dependent transcription factor ATF-2 isoform X1 [K04450]
TP53 (112610199): cellular tumor antigen p53 isoform X1 [K04451]
AKT3 (112609286): RAC-gamma serine/threonine-protein kinase isoform X1 [K04456; EC 2.7.11.1]
AKT2 (112612288): RAC-beta serine/threonine-protein kinase isoform X1 [K04456; EC 2.7.11.1]
AKT1 (112629473): RAC-alpha serine/threonine-protein kinase isoform X1 [K04456; EC 2.7.11.1]
MAP3K14 (112609983): mitogen-activated protein kinase kinase kinase 14 [K04466; EC 2.7.11.25]
CHUK (112632013): inhibitor of nuclear factor kappa-B kinase subunit alpha isoform X1 [K04467; EC 2.7.11.10]
NFKB2 (112632105): nuclear factor NF-kappa-B p100 subunit isoform X1 [K04469]
CREBBP (112614062): CREB-binding protein isoform X1 [K04498; EC 2.3.1.48]
EP300 (112632825): histone acetyltransferase p300 isoform X1 [K04498; EC 2.3.1.48]
SMAD2 (112611391): mothers against decapentaplegic homolog 2 isoform X1 [K04500]
SMAD4 (112611379): mothers against decapentaplegic homolog 4 isoform X1 [K04501]
FOSL1 (112606158): fos-related antigen 1 isoform X1 [K04502]
CCND1 (112605640): G1/S-specific cyclin-D1 isoform X1 [K04503]
BCL2L1 (112632856): bcl-2-like protein 1 isoform X1 [K04570]
TGFBR1 (112608164): TGF-beta receptor type-1 isoform X1 [K04674; EC 2.7.11.30]
CDKN2B (112607789): cyclin-dependent kinase 4 inhibitor B isoform X1 [K04685]
BIRC8 (112605321): LOW QUALITY PROTEIN: baculoviral IAP repeat-containing protein 8 [K04725; EC 2.3.2.27]
XIAP (112616539): E3 ubiquitin-protein ligase XIAP [K04725; EC 2.3.2.27]
ATM (112606480): serine-protein kinase ATM isoform X1 [K04728; EC 2.7.11.1]
NFKBIA (112628601): NF-kappa-B inhibitor alpha [K04734]
RELA (112605794): transcription factor p65 isoform X1 [K04735]
IL2RA (112631620): interleukin-2 receptor subunit alpha isoform X1 [K05068]
IL2RB (112633515): interleukin-2 receptor subunit beta isoform X1 [K05069]
IL2RG (112615453): cytokine receptor common subunit gamma isoform X1 [K05070]
IL15RA (112631190): interleukin-15 receptor subunit alpha isoform X1 [K05074]
TNFRSF13C (112633193): tumor necrosis factor receptor superfamily member 13C [K05151]
IL6 (112621592): interleukin-6 isoform X1 [K05405]
CSF2 (112626456): granulocyte-macrophage colony-stimulating factor [K05427]
IL2 (112624904): interleukin-2 [K05429]
IL15 (112624783): interleukin-15 isoform X1 [K05433]
LTA (112623174): lymphotoxin-alpha [K05468]
ITGAL (112614061): integrin alpha-L isoform X1 [K05718]
TSPO2 (112623480): translocator protein [K05770]
TSPO (112633319): translocator protein [K05770]
LCK (112629154): tyrosine-protein kinase Lck isoform X1 [K05856; EC 2.7.10.2]
VDAC1 (112625752): voltage-dependent anion-selective channel protein 1 [K05862]
112611402: solute carrier family 25 (mitochondrial adenine nucleotide translocator), member 4/5/6/31 [K05863]
SLC25A5 (112615397): ADP/ATP translocase 2 isoform X1 [K05863]
SLC25A6 (112615425): ADP/ATP translocase 3 isoform X1 [K05863]
SLC25A4 (112624771): ADP/ATP translocase 1 isoform X1 [K05863]
SLC25A31 (112624782): ADP/ATP translocase 4 [K05863]
CREB1 (112636017): cyclic AMP-responsive element-binding protein 1 isoform X1 [K05870]
KAT2A (112610413): histone acetyltransferase KAT2A [K06062; EC 2.3.1.48]
KAT2B (112618866): histone acetyltransferase KAT2B [K06062; EC 2.3.1.48]
PPP3R1 (112604751): calcineurin subunit B type 1 isoform X1 [K06268]
PPP3R2 (112608621): calcineurin subunit B type 2 [K06268]
TLN1 (112608309): talin-1 isoform X1 [K06271]
TLN2 (112627618): talin-2 [K06271]
CD3D (112606384): T-cell surface glycoprotein CD3 delta chain isoform X1 [K06450]
CD3E (112606383): T-cell surface glycoprotein CD3 epsilon chain [K06451]
CD3G (112606382): T-cell surface glycoprotein CD3 gamma chain [K06452]
CD4 (112634139): T-cell surface glycoprotein CD4 isoform X1 [K06454]
ITGB2 (112621829): integrin beta-2 isoform X1 [K06464]
ICAM1 (112613138): intercellular adhesion molecule 1 [K06490]
RB1 (112610754): retinoblastoma-associated protein [K06618]
E2F3 (112623737): transcription factor E2F3 isoform X1 [K06620]
CDKN2A (112607787): cyclin-dependent kinase inhibitor 2A [K06621]
112607790: cyclin-dependent kinase inhibitor 2A [K06621]
CDKN2C (112626379): cyclin-dependent kinase 4 inhibitor C [K06622]
CDKN1A (112623750): cyclin-dependent kinase inhibitor 1 isoform X1 [K06625]
CCNE1 (112612586): G1/S-specific cyclin-E1 isoform X1 [K06626]
CCNE2 (112629797): G1/S-specific cyclin-E2 isoform X1 [K06626]
CCNA1 (112610798): cyclin-A1 isoform X1 [K06627]
CCNA2 (112624452): cyclin-A2 [K06627]
PTTG2 (112624468): LOW QUALITY PROTEIN: securin-2 [K06635]
PTTG1 (112626120): securin isoform X1 [K06635]
112630069: LOW QUALITY PROTEIN: putative pituitary tumor-transforming gene 3 protein [K06635]
BUB1B (112627536): mitotic checkpoint serine/threonine-protein kinase BUB1 beta [K06637; EC 2.7.11.1]
ATR (112619167): serine/threonine-protein kinase ATR isoform X1 [K06640; EC 2.7.11.1]
CHEK2 (112633701): serine/threonine-protein kinase Chk2 isoform X1 [K06641; EC 2.7.11.1]
MAD1L1 (112620364): mitotic spindle assembly checkpoint protein MAD1 isoform X1 [K06679]
NRP1 (112631258): neuropilin 1 [K06724]
112616913: class I histocompatibility antigen, Gogo-B*0103 alpha chain-like isoform X1 [K06751]
112616914: HLA class I histocompatibility antigen, Cw-12 alpha chain-like [K06751]
112617631: HLA class I histocompatibility antigen, A-74 alpha chain-like [K06751]
112617695: HLA class I histocompatibility antigen, B-14 alpha chain-like [K06751]
112617731: HLA class I histocompatibility antigen, A-11 alpha chain-like isoform X1 [K06751]
112617747: class I histocompatibility antigen, Gogo-B*0101 alpha chain-like isoform X1 [K06751]
112617766: HLA class I histocompatibility antigen, B-40 alpha chain-like [K06751]
112617801: HLA class I histocompatibility antigen, B-14 alpha chain-like isoform X1 [K06751]
112617929: class I histocompatibility antigen, Gogo-B*0103 alpha chain-like [K06751]
112617939: mamu class I histocompatibility antigen, alpha chain F isoform X1 [K06751]
112622167: LOW QUALITY PROTEIN: patr class I histocompatibility antigen, A-108 alpha chain-like [K06751]
112622184: popy class I histocompatibility antigen, alpha chain E-like isoform X1 [K06751]
112622185: popy class I histocompatibility antigen, alpha chain E-like isoform X1 [K06751]
112622400: HLA class I histocompatibility antigen, A-3 alpha chain isoform X1 [K06751]
112622401: class I histocompatibility antigen, Gogo-B*0101 alpha chain isoform X1 [K06751]
112622403: HLA class I histocompatibility antigen, B-14 alpha chain isoform X1 [K06751]
112622405: HLA class I histocompatibility antigen, A-11 alpha chain-like isoform X1 [K06751]
112622406: class I histocompatibility antigen, Gogo-B*0102 alpha chain-like isoform X1 [K06751]
112622407: class I histocompatibility antigen, Gogo-B*0101 alpha chain-like isoform X1 [K06751]
112622412: HLA class I histocompatibility antigen, B-14 alpha chain-like isoform X1 [K06751]
112622432: LOW QUALITY PROTEIN: class I histocompatibility antigen, Gogo-B*0103 alpha chain-like [K06751]
112622042: MHC class II antigen [K06752]
112622043: MHC class II antigen [K06752]
112622088: MHC class II antigen [K06752]
112622413: MHC class II antigen [K06752]
112622414: MHC class II antigen [K06752]
112622415: MHC class II antigen [K06752]
112622416: MHC class II antigen [K06752]
112622558: MHC class II antigen [K06752]
112622838: MHC class II antigen [K06752]
112622959: MHC class II antigen [K06752]
112623006: MHC class II antigen [K06752]
112623007: MHC class II antigen [K06752]
112623510: MHC class II antigen [K06752]
112623518: MHC class II antigen [K06752]
112623519: MHC class II antigen [K06752]
IKBKB (112629970): inhibitor of nuclear factor kappa-B kinase subunit beta isoform X1 [K07209; EC 2.7.11.10]
IKBKG (112616513): NF-kappa-B essential modulator isoform X1 [K07210]
112616847: NF-kappa-B essential modulator-like [K07210]
SLC2A1 (112630294): solute carrier family 2, facilitated glucose transporter member 1 [K07299]
KRAS (112634105): GTPase KRas isoform X1 [K07827]
NRAS (112619416): GTPase NRas isoform X1 [K07828]
112625116: GTP-binding nuclear protein Ran [K07936]
RAN (112634488): GTP-binding nuclear protein Ran [K07936]
ADCY1 (112620936): adenylate cyclase type 1 isoform X1 [K08041; EC 4.6.1.1]
ADCY2 (112625956): adenylate cyclase type 2 [K08042; EC 4.6.1.1]
ADCY3 (112604540): adenylate cyclase type 3 isoform X1 [K08043; EC 4.6.1.1]
ADCY4 (112629482): adenylate cyclase type 4 [K08044; EC 4.6.1.1]
ADCY5 (112618524): adenylate cyclase type 5 [K08045; EC 4.6.1.1]
ADCY6 (112635149): adenylate cyclase type 6 [K08046; EC 4.6.1.1]
ADCY7 (112613998): adenylate cyclase type 7 isoform X1 [K08047; EC 4.6.1.1]
ADCY8 (112630332): adenylate cyclase type 8 isoform X1 [K08048; EC 4.6.1.1]
ADCY9 (112614524): adenylate cyclase type 9 [K08049; EC 4.6.1.1]
CANX (112625743): LOW QUALITY PROTEIN: calnexin [K08054]
B2M (112627727): beta-2-microglobulin isoform X1 [K08055]
CALR (112612583): LOW QUALITY PROTEIN: calreticulin [K08057]
112629733: calreticulin [K08057]
NFYB (112634801): nuclear transcription factor Y subunit beta isoform X1 [K08065]
TRRAP (112620644): transformation/transcription domain-associated protein [K08874]
CREB5 (112621312): cyclic AMP-responsive element-binding protein 5 isoform X1 [K09047]
CREB3L1 (112607019): cyclic AMP-responsive element-binding protein 3-like protein 1 [K09048]
CREB3 (112608313): cyclic AMP-responsive element-binding protein 3 [K09048]
CREB3L3 (112613040): cyclic AMP-responsive element-binding protein 3-like protein 3 isoform X1 [K09048]
CREB3L2 (112620604): cyclic AMP-responsive element-binding protein 3-like protein 2 [K09048]
CREB3L4 (112636418): cyclic AMP-responsive element-binding protein 3-like protein 4 isoform X1 [K09048]
ATF6B (112622249): cyclic AMP-dependent transcription factor ATF-6 beta isoform X1 [K09049]
TCF3 (112612625): transcription factor E2-alpha isoform X1 [K09063]
EGR1 (112626343): early growth response protein 1 [K09203]
RELB (112612566): transcription factor RelB [K09253]
MSX1 (112625506): homeobox protein MSX-1 [K09341]
MSX2 (112626271): homeobox protein MSX-2 isoform X1 [K09341]
E2F2 (112629771): transcription factor E2F2 [K09389]
SPI1 (112606342): transcription factor PU.1 isoform X1 [K09438]
CCND2 (112634321): G1/S-specific cyclin-D2 [K10151]
CCND3 (112622480): G1/S-specific cyclin-D3 isoform X1 [K10152]
112620195: T-cell receptor beta chain V region [K10785]
112620205: T-cell receptor beta chain V region [K10785]
112621713: T-cell receptor beta chain V region [K10785]
112621718: T-cell receptor beta chain V region [K10785]
TERT (112626352): telomerase reverse transcriptase isoform X1 [K11126; EC 2.7.7.49]
JAK1 (112620491): tyrosine-protein kinase JAK1 isoform X1 [K11217; EC 2.7.10.2]
JAK3 (112613336): tyrosine-protein kinase JAK3 [K11218; EC 2.7.10.2]
112610117: signal transducer and activator of transcription 5A [K11223]
STAT5B (112610116): signal transducer and activator of transcription 5B [K11224]
KAT5 (112606029): histone acetyltransferase KAT5 isoform X1 [K11304; EC 2.3.1.48]
DLG1 (112618689): disks large homolog 1 isoform X1 [K12076]
ANAPC13 (112618211): anaphase-promoting complex subunit 13 [K12456]
EGR2 (112631510): E3 SUMO-protein ligase EGR2 isoform X1 [K12496]
TGFB1 (112612158): transforming growth factor beta-1 isoform X1 [K13375]
TGFB2 (112636300): transforming growth factor beta-2 isoform X1 [K13376]
TGFB3 (112629301): transforming growth factor beta-3 [K13377]
XPO1 (112604451): exportin-1 [K14290]
VDAC2 (112631163): voltage-dependent anion-selective channel protein 2 isoform X1 [K15040]
VDAC3 (112629914): voltage-dependent anion-selective channel protein 3 isoform X1 [K15041]
RANBP3 (112612211): Ran-binding protein 3 [K15304]
VAC14 (112614266): vacuole morphology and inheritance protein 14 [K15305]
112631099: Ran-binding protein 1 [K15306]
RANBP1 (112632562): Ran-binding protein 1 [K15306]
ZFP36 (112613324): tristetraprolin [K15308]
CRTC1 (112612924): CREB-regulated transcription coactivator 1 [K15309]
CRTC2 (112636398): CREB-regulated transcription coactivator 2 [K16333]
CRTC3 (112629071): CREB-regulated transcription coactivator 3 [K16334]
NFATC2 (112632883): nuclear factor of activated T-cells, cytoplasmic 2 isoform X1 [K17332]
NFATC3 (112614067): nuclear factor of activated T-cells, cytoplasmic 3 isoform X1 [K17333]
NFATC4 (112628637): nuclear factor of activated T-cells, cytoplasmic 4 isoform X1 [K17334]
E2F1 (112632890): transcription factor E2F1 [K17454]
CCNB2 (112627365): G2/mitotic-specific cyclin-B2 [K21770]
ETS2 (112620338): protein C-ets-2 [K21932]
SMAD3 (112628064): mothers against decapentaplegic homolog 3 isoform X1 [K23605]
ANAPC15 (112606440): anaphase-promoting complex subunit 15 isoform X1 [K25228]
ANAPC16 (112631168): anaphase-promoting complex subunit 16 [K25229]

Name of this pathway: Human T-cell leukemia virus 1 infection - Theropithecus gelada (gelada)
KEGG pathway tge05166
Class: Human Diseases > Infectious disease: viral
